Phytohormone action > abscisic acid > biosynthesis
Sorghum bicolor, MapMan bin assignment (PLAZA 5.0)

Identifier: 11.1.1
Parent bin: Phytohormone action > abscisic acid
Child terms with annotated genes: Phytohormone action > abscisic acid > biosynthesis > zeaxanthin epoxidase (ABA1) (1); Phytohormone action > abscisic acid > biosynthesis > neoxanthin synthase (ABA4) (1); Phytohormone action > abscisic acid > biosynthesis > neoxanthin biosynthesis cofactor (NXD1) (1); Phytohormone action > abscisic acid > biosynthesis > neoxanthin cleavage protein (2); Phytohormone action > abscisic acid > biosynthesis > xanthoxin oxidase (ABA2) (1); Phytohormone action > abscisic acid > biosynthesis > xanthoxin oxidase molybdopterin sulfurase (ABA3) (1); Phytohormone action > abscisic acid > biosynthesis > abscisic aldehyde oxidase (8)

Phytohormone action > abscisic acid > biosynthesis > zeaxanthin epoxidase (ABA1) (1):
- LOC110436123 (zeaxanthin epoxidase, chloroplastic)

Phytohormone action > abscisic acid > biosynthesis > neoxanthin synthase (ABA4) (1):
- LOC110434011 (protein MAO HUZI 4, chloroplastic)

Phytohormone action > abscisic acid > biosynthesis > neoxanthin biosynthesis cofactor (NXD1) (1):
LOC8067092

Phytohormone action > abscisic acid > biosynthesis > neoxanthin cleavage protein (2):
- LOC8062208 (9-cis-epoxycarotenoid dioxygenase 1, chloroplastic)
- LOC8081132 (9-cis-epoxycarotenoid dioxygenase 1, chloroplastic)

Phytohormone action > abscisic acid > biosynthesis > xanthoxin oxidase (ABA2) (1):
- LOC8057083 (zerumbone synthase)

Phytohormone action > abscisic acid > biosynthesis > xanthoxin oxidase molybdopterin sulfurase (ABA3) (1):
- LOC8061592 (molybdenum cofactor sulfurase)

Phytohormone action > abscisic acid > biosynthesis > abscisic aldehyde oxidase (8):
- LOC110432873 (putative aldehyde oxidase-like protein)
- LOC8057289 (putative aldehyde oxidase-like protein)
- LOC8061191 (indole-3-acetaldehyde oxidase)
- LOC8081161 (indole-3-acetaldehyde oxidase)
- LOC8084125 (indole-3-acetaldehyde oxidase)
- LOC8084128 (indole-3-acetaldehyde oxidase)
- LOC8084619 (putative aldehyde oxidase-like protein)
- Sobic.002G107400
